One subsystem of Gut microbiome atlas model msp_1008, a genome-scale metabolic model of unclassified ML615J-28 Tenericutes (metagenomic species pangenome msp_1008): 22 reactions.
The model file names no subsystems; reactions are grouped by the subsystem or pathway that their identifiers have in BiGG, VMH, KEGG or MetaCyc, so a group may be only a fragment of its pathway.

1. ATP:oxaloacetate carboxy-lyase (transphosphorylating), EC 4.1.1.49
   ATP + Oxaloacetate + H+ => ADP + CO2 + Phosphoenolpyruvate  (cytosol)

2. ATP:pyruvate O2-phosphotransferase, EC 2.7.1.40
   ADP + Phosphoenolpyruvate => ATP + Pyruvate  (cytosol)

3. pyruvate:thiamin diphosphate acetaldehydetransferase, EC 1.2.4.1, 2.2.1.6, 4.1.1.1
   Pyruvate + TPP + H+ => CO2 + 2-Hydroxyethyl-ThPP  (cytosol)

4. 2-(alpha-Hydroxyethyl)thiamine diphosphate:lipoamide, EC 1.2.4.1
   Lipoamide + 2-Hydroxyethyl-ThPP => TPP + S-Acetyldihydrolipoamide  (cytosol)

5. acetyl-CoA:enzyme N6-(dihydrolipoyl)lysine S-acetyltransferase, EC 2.3.1.12
   Acetyl-CoA + Dihydrolipoamide <=> CoA + S-Acetyldihydrolipoamide  (cytosol)

6. (S)-Lactate:NAD+ oxidoreductase, EC 1.1.1.27
   NADH + Pyruvate + H+ => NAD + L-Lactate  (cytosol)

7. pyruvate:ferredoxin 2-oxidoreductase (CoA-acetylating), EC 1.2.7.1
   CoA + Pyruvate + 2 Oxidizedferredoxin => CO2 + Acetyl-CoA + 2 H+ + 2 Reducedferredoxin  (cytosol)

8. 2-Phospho-D-glycerate hydro-lyase, EC 4.2.1.11
   2-Phospho-D-glycerate <=> H2O + Phosphoenolpyruvate  (cytosol)

9. Ethanol:NADP+ oxidoreductase, EC 1.1.1.2, 1.1.1.71
   NADP + Ethanol <=> NADPH + H+ + Acetaldehyde  (cytosol)

10. Ethanol:NAD+ oxidoreductase, EC 1.1.1.1, 1.1.1.71
   NAD + Ethanol <=> NADH + H+ + Acetaldehyde  (cytosol)

11. alpha-D-Glucose 1-phosphate 1,6-phosphomutase, EC 5.4.2.2, 5.4.2.5
   Glucose-1-phosphate <=> D-glucose-6-phosphate  (cytosol)

12. alpha-D-Glucose 6-phosphate ketol-isomerase, EC 5.1.3.15, 5.3.1.9
   D-glucose-6-phosphate <=> beta-D-Glucose 6-phosphate  (cytosol)

13. beta-D-Glucose 6-phosphate ketol-isomerase, EC 5.3.1.9
   beta-D-Glucose 6-phosphate <=> D-fructose-6-phosphate  (cytosol)

14. D-Glyceraldehyde-3-phosphate ketol-isomerase, EC 5.3.1.1
   Glyceraldehyde3-phosphate <=> Glycerone-phosphate  (cytosol)

15. D-Glyceraldehyde-3-phosphate:NAD+ oxidoreductase(phosphorylating), EC 1.2.1.12, 1.2.1.13, 1.2.1.59
   NAD + Phosphate + Glyceraldehyde3-phosphate <=> NADH + 1,3-Bisphospho-D-glycerate  (cytosol)

16. D-Glyceraldehyde-3-phosphate:NADP+ oxidoreductase(phosphorylating), EC 1.2.1.12, 1.2.1.13, 1.2.1.59
   NADP + Phosphate + Glyceraldehyde3-phosphate <=> NADPH + 1,3-Bisphospho-D-glycerate  (cytosol)

17. ATP:3-phospho-D-glycerate 1-phosphotransferase, EC 2.7.2.3
   ADP + 1,3-Bisphospho-D-glycerate => ATP + H+ + 3-Phosphoglycerate  (cytosol)

18. 2-Phospho-D-glycerate 2,3-phosphomutase, EC 5.4.2.1, 5.4.2.4
   2-Phospho-D-glycerate <=> 3-Phosphoglycerate  (cytosol)

19. alpha-D-Glucose 1-epimerase, EC 5.1.3.3
   D-Glucose <=> beta-D-Glucose  (cytosol)

20. ATP:D-glucose 6-phosphotransferase, EC 2.7.1.1, 2.7.1.2
   ATP + beta-D-Glucose => ADP + beta-D-Glucose 6-phosphate  (cytosol)

21. Arbutin 6-phosphate glucohydrolase, EC 3.2.1.86
   H2O + Arbutin-6P => Quinol + beta-D-Glucose 6-phosphate  (cytosol)

22. Salicin 6-phosphate glucohydrolase, EC 3.2.1.86
   H2O + Salicin-6P => beta-D-Glucose 6-phosphate + Saligenin  (cytosol)

Subsystem: Glycolysis / Gluconeogenesis